Organism: Setaria viridis
Source: MapMan bin assignment (PLAZA 5.0)

Genes assigned to this bin (3):
- LOC117861158 (lysine-specific demethylase JMJ18)
- LOC117852154 (lysine-specific demethylase JMJ703)
- LOC117841485 (lysine-specific demethylase JMJ703)

MapMan bin: Chromatin organisation > post-translational histone modification > histone lysine methylation > JmjC group histone demethylase activities > histone demethylase (PKDM7)
Identifier: 12.3.3.8.4
Parent bin: Chromatin organisation > post-translational histone modification > histone lysine methylation > JmjC group histone demethylase activities
